Phosphatidylethanolamine biosynthesis in Nocardia cerradoensis

Class: Phospholipid metabolism. Proteins placed by automatic annotation (unreviewed entries).

Sub-pathway: phosphatidylethanolamine from CDP-diacylglycerol
Step 2 of 2: phosphatidylserine decarboxylase (EC 4.1.1.65). Genes: psd (B7C42_00995, A0A231HB27)
  a 1,2-diacyl-sn-glycero-3-phospho-L-serine + H(+) = a 1,2-diacyl-sn-glycero-3-phosphoethanolamine + CO2 [RHEA:20828]
